One subsystem of EMBL GEMs Streptomyces indicus CGMCC 4 5727, a genome-scale metabolic model of Streptomyces indicus CGMCC 4 5727: 11 reactions and 7 genes.
The model file names no subsystems; reactions are grouped by the subsystem or pathway that their identifiers have in BiGG, VMH, KEGG or MetaCyc, so a group may be only a fragment of its pathway.

1. Murein D,D-carboxypeptidase (murein5p3p) (periplasm), EC 3.4.16.4
   H2O + Two linked disacharide pentapeptide and tripeptide murein units (uncrosslinked, middle of chain) → D-Alanine + Two linked disacharide tetrapeptide and tripeptide murein units (uncrosslinked, middle of chain)  (periplasm)
   Genes: WP_093612208.1 or WP_093612777.1 or WP_093613249.1 or WP_093613547.1

2. Murein polymerizing transglycosylase
   2 Undecaprenyl-diphospho-N-acetylmuramoyl-(N-acetylglucosamine)-L-ala-D-glu-meso-2,6-diaminopimeloyl-D-ala-D-ala [cytosol] → 2 H+ [cytosol] + 2 Undecaprenyl diphosphate [cytosol] + Two linked disacharide pentapeptide murein units (uncrosslinked, middle of chain) [periplasm]
   Genes: WP_093609625.1 or WP_093614370.1

3. Murein crosslinking transpeptidase 1A:(A2pm->D-ala) (periplasm)
   Two linked disacharide pentapeptide murein units (uncrosslinked, middle of chain) → D-Alanine + Two disacharide linked murein units, pentapeptide crosslinked tetrapeptide (A2pm->D-ala) (middle of chain)  (periplasm)
   Genes: WP_093613123.1

4. Murein D,D-carboxypeptidase (murein5px4p) (periplasm), EC 3.4.16.4
   H2O + Two disacharide linked murein units, pentapeptide crosslinked tetrapeptide (A2pm->D-ala) (middle of chain) → D-Alanine + Two disacharide linked murein units, tetrapeptide corsslinked tetrapeptide (A2pm->D-ala) (middle of chain)  (periplasm)
   Genes: WP_093612208.1 or WP_093612777.1 or WP_093613249.1 or WP_093613547.1

5. Murein crosslinking transpeptidase 1B:(A2pm->A2pm) (periplasm)
   Two linked disacharide pentapeptide murein units (uncrosslinked, middle of chain) → D-Alanyl-D-alanine + Two disacharide linked murein units, pentapeptide corsslinked tripeptide (A2pm->A2pm) (middle of chain)  (periplasm)
   Genes: WP_093613123.1

6. Murein L,D-carboxypeptidase (murein5px3p) (periplasm), EC 3.4.17.13
   H2O + Two disacharide linked murein units, pentapeptide corsslinked tripeptide (A2pm->A2pm) (middle of chain) → D-Alanyl-D-alanine + Two disacharide linked murein units, tripeptide crosslinked tripeptide (A2pm->A2pm) (middle of chain)  (periplasm)

7. Murein D,D-carboxypeptidase (murein5p5p) (periplasm), EC 3.4.16.4
   H2O + Two linked disacharide pentapeptide murein units (uncrosslinked, middle of chain) → D-Alanine + Two linked disacharide pentapeptide and tetrapeptide murein units (uncrosslinked, middle of chain)  (periplasm)
   Genes: WP_093612208.1 or WP_093612777.1 or WP_093613249.1 or WP_093613547.1

8. Murein D,D-carboxypeptidase (murein5p4p) (periplasm), EC 3.4.16.4
   H2O + Two linked disacharide pentapeptide and tetrapeptide murein units (uncrosslinked, middle of chain) → D-Alanine + Two linked disacharide tetrapeptide murein units (uncrosslinked, middle of chain)  (periplasm)
   Genes: WP_093612208.1 or WP_093612777.1 or WP_093613249.1 or WP_093613547.1

9. Murein polymerizing transglycosylase 2 (three linked units)
   Undecaprenyl-diphospho-N-acetylmuramoyl-(N-acetylglucosamine)-L-ala-D-glu-meso-2,6-diaminopimeloyl-D-ala-D-ala [cytosol] + Two linked disacharide pentapeptide murein units (uncrosslinked, middle of chain) [periplasm] → H+ [cytosol] + Undecaprenyl diphosphate [cytosol] + Three linked disacharide pentapeptide murein units (uncrosslinked, middle of chain) [periplasm]

10. Murein crosslinking transpeptidase 1A:(A2pm->D-ala) (periplasm)
   Three linked disacharide pentapeptide murein units (uncrosslinked, middle of chain) → 2 D-Alanine + Three disacharide linked murein units (pentapeptide crosslinked tetrapeptide (A2pm->D-ala) tetrapeptide corsslinked tetrapeptide (A2pm->D-ala)) (middle of chain)  (periplasm)
   Genes: WP_093613123.1

11. Murein D,D-carboxypeptidase (murein5px4px4p) (periplasm), EC 3.4.16.4
   H2O + Three disacharide linked murein units (pentapeptide crosslinked tetrapeptide (A2pm->D-ala) tetrapeptide corsslinked tetrapeptide (A2pm->D-ala)) (middle of chain) → D-Alanine + Three disacharide linked murein units (tetrapeptide crosslinked tetrapeptide (A2pm->D-ala) & tetrapeptide corsslinked tetrapeptide (A2pm->D-ala)) (middle of chain)  (periplasm)
   Genes: WP_093612208.1 or WP_093612777.1 or WP_093613249.1 or WP_093613547.1

Genes: WP_093613123.1, WP_093612208.1, WP_093612777.1, WP_093613249.1, WP_093613547.1, WP_093609625.1, WP_093614370.1

Subsystem: Murein Biosynthesis